Organism: Aegilops tauschii

Inferred computationally, by protein orthology, from the curated rice pathway; names of forms and residue numbers follow that pathway's proteins.

Steps (the source gives no order; links and order are inferred where one step's product is used by another):

Step 1. Synthesis of SAM
Inputs: L-Met + H2O + ATP
Outputs: PPi + AdoMet + Pi
Compartment: cytosol
Catalyst: SAM Synthase, methionine adenosyltransferase activity (EC 2.5.1.6)
Where:
  L-Met = L-methionine zwitterion
  AdoMet = S-adenosyl-L-methionine zwitterion
  SAM Synthase = any of AET6Gv20428400, Homologues of SAM Synthase
  Homologues of SAM Synthase = any of LOC109764583, AET3Gv20448900, LOC109731770
Followed by: step 2

Step 2. Synthesis of nicotianamine
Inputs: AdoMet
Outputs: 5'-methylthioadenosine + nicotianamine
Compartment: cytosol
Catalyst: NAS, nicotianamine synthase activity (EC 2.5.1.43)
Where:
  5'-methylthioadenosine = 5'-S-methyl-5'-thioadenosine
  nicotianamine = (S,S,S)-nicotianamine
  NAS = any of AET2Gv20433000, Homologues of NAS2, LOC109738921
  Homologues of NAS2 = any of AET4Gv20483300, AET2Gv20082500, LOC109777780, LOC109787587, LOC109787589, AET6Gv20404200

Members (12): AET2Gv20082500, AET2Gv20433000, AET3Gv20448900, AET4Gv20483300, AET6Gv20404200, AET6Gv20428400, LOC109731770, LOC109738921, LOC109764583, LOC109777780, LOC109787587, LOC109787589

Name of the pathway: Mugineic acid biosynthesis
Plant Reactome R-ATA-9025754

Parent pathway: Response to iron deficiency